# Protein modification > phosphorylation > CMGC protein kinase superfamily > protein kinase (SRPK)

Organism: Cucumis sativus
Source: MapMan bin assignment (MapMan store resource 536)

Genes assigned to this bin (3):
- csav3_6g047840
- csav3_6g014550
- csav3_6g040300

Identifier: 18.4.3.5
Parent bin: Protein modification > phosphorylation > CMGC protein kinase superfamily
